Dimethylallyl diphosphate biosynthesis in Acidiferrobacter thiooxydans

Class: Isoprenoid biosynthesis. Proteins placed by automatic annotation (unreviewed entries).

Sub-pathway: dimethylallyl diphosphate from (2E)-4-hydroxy-3-methylbutenyl diphosphate
Step 1 of 1: 4-hydroxy-3-methylbut-2-enyl diphosphate reductase (EC 1.17.7.4). Genes: ispH (C4900_11170, A0A1C2FZ52), ispH (C4900_11010, A0A1C2G392)
  dimethylallyl diphosphate + 2 oxidized [2Fe-2S]-[ferredoxin] + H2O = (2E)-4-hydroxy-3-methylbut-2-enyl diphosphate + 2 reduced [2Fe-2S]-[ferredoxin] + 2 H(+) [RHEA:24825]
  isopentenyl diphosphate + 2 oxidized [2Fe-2S]-[ferredoxin] + H2O = (2E)-4-hydroxy-3-methylbut-2-enyl diphosphate + 2 reduced [2Fe-2S]-[ferredoxin] + 2 H(+) [RHEA:24488]
